Organism: Sclerotinia sclerotiorum 1980 UF-70. Proteins placed by automatic annotation (unreviewed entries).

Member: thymidylate synthase (EC 2.1.1.45). Genes: SS1G_08456 (A7ET01)
  dUMP + (6R)-5,10-methylene-5,6,7,8-tetrahydrofolate = 7,8-dihydrofolate + dTMP [RHEA:12104]

Pathway: dTTP biosynthesis (pyrimidine metabolism) in Sclerotinia sclerotiorum 1980 UF-70.
